# RNA processing > pre-mRNA splicing > U2-type-intron-specific major spliceosome > U5 small nuclear ribonucleoprotein particle (snRNP) > protein factor (snRNP40/U5-40kDa)

Organism: Medicago truncatula
Source: MapMan bin assignment (PLAZA 5.0)

Genes assigned to this bin (1):
- Medtr7g086360

Identifier: 16.2.1.4.3
Parent bin: RNA processing > pre-mRNA splicing > U2-type-intron-specific major spliceosome > U5 small nuclear ribonucleoprotein particle (snRNP)
